# Amino sugar and nucleotide sugar metabolism - Empedobacter stercoris
KEGG pathway este00520
Organism: Empedobacter stercoris (Prokaryotes > Bacteria > Bacteroidota > Empedobacter)
Derived from the reference map by orthology, which does not show that the pathway is active here.
Class: Metabolism > Carbohydrate metabolism

## GDP-Man biosynthesis, Fru-6P => GDP-Man (module M01000, complete in this genome)
1) D-Fructose 6-phosphate <=> D-Mannose 6-phosphate. D-Mannose 6-phosphate <=> D-Fructose 6-phosphate (R00772, EC 5.3.1.8). Catalysed by mannose-6-phosphate isomerase: HNV03_11320.
2) D-Mannose 6-phosphate <=> D-Mannose 1-phosphate (R01818, EC 5.4.2.8). Catalysed by phosphomannomutase: glmM (HNV03_00425).
3) D-Mannose 1-phosphate <=> GDP-mannose. GTP + D-Mannose 1-phosphate <=> Diphosphate + GDP-mannose (R00885, EC 2.7.7.13). Catalysed by mannose-1-phosphate guanylyltransferase: HNV03_12185, HNV03_13220.

## UDP-GlcA/GalA biosynthesis, UDP-Glc => UDP-GlcA => UDP-GalA (module M00999, complete in this genome)
1) UDP-glucose => UDP-glucuronate. UDP-glucose + H2O + 2 NAD+ <=> UDP-glucuronate + 2 NADH + 2 H+ (R00286, EC 1.1.1.22). Catalysed by UDPglucose 6-dehydrogenase: HNV03_00245, HNV03_12220.
2) UDP-glucuronate <=> UDP-D-galacturonate (R01385, EC 5.1.3.6). Catalysed by UDP-glucuronate 4-epimerase: HNV03_12195.

## UDP-MurNAc biosynthesis, Fru-6P => UDP-MurNAc (module M00995, partly present)
1) D-Fructose 6-phosphate => D-Glucosamine 6-phosphate. L-Glutamine + D-Fructose 6-phosphate <=> L-Glutamate + D-Glucosamine 6-phosphate (R00768, EC 2.6.1.16). Catalysed by glutamine---fructose-6-phosphate transaminase (isomerizing): glmS (HNV03_12115).
2) D-Glucosamine 6-phosphate <=> alpha-D-Glucosamine 1-phosphate. Reaction R02060. No gene is listed for this step.
3) alpha-D-Glucosamine 1-phosphate => N-Acetyl-alpha-D-glucosamine 1-phosphate. Reaction R05332. No gene is listed for this step.
4) N-Acetyl-alpha-D-glucosamine 1-phosphate => UDP-N-acetyl-alpha-D-glucosamine. Reaction R00416. No gene is listed for this step.
5) UDP-N-acetyl-alpha-D-glucosamine => UDP-N-acetyl-3-(1-carboxyvinyl)-D-glucosamine. Phosphoenolpyruvate + UDP-N-acetyl-alpha-D-glucosamine <=> UDP-N-acetyl-3-(1-carboxyvinyl)-D-glucosamine + Orthophosphate (R00660, EC 2.5.1.7). Catalysed by UDP-N-acetylglucosamine 1-carboxyvinyltransferase: murA (HNV03_03650).
6) UDP-N-acetyl-3-(1-carboxyvinyl)-D-glucosamine => UDP-N-acetylmuramate. UDP-N-acetylmuramate + NAD+ <=> UDP-N-acetyl-3-(1-carboxyvinyl)-D-glucosamine + NADH + H+ (R03191, EC 1.3.1.98). Catalysed by UDP-N-acetylmuramate dehydrogenase: murB (HNV03_03595). Alternatively: UDP-N-acetylmuramate + NADP+ <=> UDP-N-acetyl-3-(1-carboxyvinyl)-D-glucosamine + NADPH + H+ (R03192, EC 1.3.1.98). Catalysed by UDP-N-acetylmuramate dehydrogenase: murB.

## UDP-MurNAc biosynthesis, anhMurNAc => UDP-MurNAc (module M00996, partly present)
1) 1,6-Anhydro-N-acetyl-beta-muramate => N-Acetylmuramic acid 6-phosphate. ATP + 1,6-Anhydro-N-acetyl-beta-muramate + H2O <=> ADP + N-Acetylmuramic acid 6-phosphate (R12755, EC 2.7.1.170). Catalysed by anhydro-N-acetylmuramic acid kinase: HNV03_09950.
2) N-Acetylmuramic acid 6-phosphate => N-Acetylmuramate. Reaction R11785. No gene is listed for this step.
3) N-Acetylmuramate => N-Acetylmuramic acid alpha-1-phosphate. N-Acetylmuramate + ATP <=> N-Acetylmuramic acid alpha-1-phosphate + ADP (R11024, EC 2.7.1.221). Catalysed by N-acetylmuramate 1-kinase: HNV03_07035.
4) N-Acetylmuramic acid alpha-1-phosphate => UDP-N-acetylmuramate. N-Acetylmuramic acid alpha-1-phosphate + UTP <=> UDP-N-acetylmuramate + Diphosphate (R11025, EC 2.7.7.99). Catalysed by N-acetyl-alpha-D-muramate 1-phosphate uridylyltransferase: HNV03_07045.

## Further reactions
- alpha-D-Glucose 6-phosphate <=> D-Glucose 1-phosphate. D-Glucose 1-phosphate <=> alpha-D-Glucose 6-phosphate (R00959, EC 5.4.2.2). Catalysed by phosphoglucomutase: HNV03_00370.
- UDP-glucose <=> UDP-alpha-D-galactose (R00291, EC 5.1.3.2). Catalysed by UDP-glucose 4-epimerase: galE (HNV03_01610).
- N-Acetyl-D-glucosamine => N-Acetyl-alpha-D-glucosamine 1-phosphate. N-Acetyl-D-glucosamine + ATP <=> N-Acetyl-alpha-D-glucosamine 1-phosphate + ADP (R08968, EC 2.7.1.162, 2.7.1.-). Catalysed by N-acetylmuramate 1-kinase: HNV03_07035.
- Chitobiose => N-Acetyl-D-glucosamine. Chitobiose + H2O <=> 2 N-Acetyl-D-glucosamine (R00022, EC 3.2.1.52). Catalysed by beta-N-acetylhexosaminidase: HNV03_02820.
- alpha-D-Glucose 6-phosphate <=> beta-D-Fructose 6-phosphate (R02740, EC 5.3.1.9). Catalysed by glucose-6-phosphate isomerase: pgi (HNV03_11215).
- alpha-D-Glucose 6-phosphate <=> D-Fructose 6-phosphate (R13199, EC 5.3.1.9). Catalysed by glucose-6-phosphate isomerase: pgi.
- D-Glucose 1-phosphate => dTDP-glucose. dTTP + D-Glucose 1-phosphate <=> Diphosphate + dTDP-glucose (R02328, EC 2.7.7.24). Catalysed by glucose-1-phosphate thymidylyltransferase: HNV03_11060, rfbA (HNV03_12215).

## Compounds on the reference map, across all species
UDP-glucose; D-Glucose; UDP-N-acetyl-alpha-D-glucosamine; UDP-alpha-D-galactose; D-Fructose 6-phosphate; D-Fructose; GDP-mannose; D-Glucose 1-phosphate; CMP-N-acetylneuraminate; N-Acetyl-D-glucosamine; D-Mannose; UDP-glucuronate; D-Xylose; UDP-D-xylose; D-Glucuronate; UDP-N-acetyl-D-galactosamine; D-Arabinose; L-Arabinose; alpha-D-Glucose; N-Acetylneuraminate; D-Mannose 6-phosphate; GDP-L-fucose; D-Glucosamine; D-Galacturonate; D-Glucosamine 6-phosphate; N-Acetyl-D-glucosamine 6-phosphate; GDP-glucose; alpha-D-Galactose 1-phosphate; Chitin; ADP-glucose; CDP-glucose; UDP-D-galacturonate; D-Mannose 1-phosphate; N-Acetyl-D-mannosamine; alpha-D-Glucose 6-phosphate; Pectin; Chitosan; UDP-L-arabinose; GDP-D-mannuronate; alpha-D-Galactose; Ferricytochrome b5; Ferrocytochrome b5; L-Fucose; UDP-N-acetylmuramate; N-Acetyl-D-galactosamine; UDP-N-acetyl-D-mannosamine; CDP-4-dehydro-6-deoxy-D-glucose; GDP-4-dehydro-6-deoxy-D-mannose; UDP-apiose; Chitobiose; CDP-abequose; UDP-L-rhamnose; GDP-L-galactose; 1,4-beta-D-Xylan; Arabinan; N-Acetylmuramate; GDP-6-deoxy-D-talose; L-Fucose 1-phosphate; GDP-6-deoxy-D-mannose; N-Glycoloyl-neuraminate; CDP-3,6-dideoxy-D-glucose; CDP-3,6-dideoxy-D-mannose; CMP-N-glycoloylneuraminate; UDP-alpha-D-galactofuranose; beta-L-Arabinose 1-phosphate; 1-Phospho-alpha-D-galacturonate; UDP-4-dehydro-6-deoxy-D-glucose; N-Acetyl-D-mannosamine 6-phosphate; CDP-4-dehydro-3,6-dideoxy-D-glucose; N-Acetyl-alpha-D-glucosamine 1-phosphate; UDP-N-acetyl-2-amino-2-deoxy-D-glucuronate; UDP-2-acetamido-4-dehydro-2,6-dideoxyglucose; UDP-2-acetamido-4-amino-2,4,6-trideoxy-alpha-D-glucose; UDP-N-acetyl-3-(1-carboxyvinyl)-D-glucosamine; D-Glucuronate 1-phosphate; D-Glucosaminide; alpha-D-Glucosamine 1-phosphate; UDP-N-acetyl-D-mannosaminouronate; N-Acetylneuraminate 9-phosphate; D-Galactosamine 6-phosphate; UDP-6-sulfoquinovose; UDP-N-acetyl-D-galactosaminuronic acid; GDP-L-gulose; UDP-L-Ara4N; UDP-L-Ara4FN; UDP-L-Ara4O; Undecaprenyl phosphate alpha-L-Ara4FN; Undecaprenyl phosphate alpha-L-Ara4N; alpha-D-Arabinopyranose 1-phosphate; N-Acetylmuramic acid 6-phosphate; GDP-D-arabinopyranose; CDP-4-dehydro-3,6-dideoxy-D-glucose epimer; CDP-ascarylose; UDP-4-keto-rhamnose; N-Acetyl-alpha-D-galactosamine 1-phosphate; UDP-L-arabinofuranose; UDP-2,3-diacetamido-2,3-dideoxy-alpha-D-glucuronate; UDP-2,3-diacetamido-2,3-dideoxy-alpha-D-mannuronate; 1,6-Anhydro-N-acetyl-beta-muramate; UDP-2-acetamido-2,6-dideoxy-beta-L-arabino-hexos-4-ulose; UDP-4-amino-4,6-dideoxy-N-acetyl-beta-L-altrosamine; UDP-2,4-bis(acetamido)-2,4,6-trideoxy-beta-L-altropyranose; 2,4-Bis(acetamido)-2,4,6-trideoxy-beta-L-altropyranose; Pseudaminic acid; CMP-pseudaminic acid; UDP-N,N'-diacetylbacillosamine; UDP-2-acetamido-3-amino-2,3-dideoxy-alpha-D-glucuronate; UDP-2-acetamido-2-deoxy-alpha-D-ribo-hex-3-uluronate; N,N'-Diacetyllegionaminate; CMP-N,N'-diacetyllegionaminate; 2,4-Diacetamido-2,4,6-trideoxy-D-mannopyranose; GDP-4-amino-4,6-dideoxy-alpha-D-mannose; GDP-4-acetamido-4,6-dideoxy-alpha-D-mannose; 3-Deoxy-D-glycero-D-galacto-non-2-ulopyranosonate; N-Acetylmuramic acid alpha-1-phosphate; 3-Deoxy-D-glycero-D-galacto-non-2-ulopyranosonate 9-phosphate; CMP-3-deoxy-D-glycero-D-galacto-non-2-ulopyranosonate; alpha-D-Galactosamine 1-phosphate

## Modules complete in this genome
- UDP-GlcA/GalA biosynthesis, UDP-Glc => UDP-GlcA => UDP-GalA (M00999)
- GDP-Man biosynthesis, Fru-6P => GDP-Man (M01000)

## Related pathways
- Glycolysis / Gluconeogenesis; Pentose and glucuronate interconversions; Fructose and mannose metabolism; Galactose metabolism; Ascorbate and aldarate metabolism; Starch and sucrose metabolism; Polyketide sugar unit biosynthesis; Acarbose and validamycin biosynthesis; Lipopolysaccharide biosynthesis; Peptidoglycan biosynthesis
